A KEGG organism pathway
Organism: Pseudomonas veronii (Prokaryotes > Bacteria > other Gammaproteobacteria > Pseudomonas)
Projected from a reference pathway through KEGG orthologs, so not all of it need apply to this organism.

[Reaction sequence 1]
1) 5-Phospho-alpha-D-ribose 1-diphosphate + L-Glutamine => 5-Phosphoribosylamine. 5-Phosphoribosylamine + Diphosphate + L-Glutamate <=> L-Glutamine + 5-Phospho-alpha-D-ribose 1-diphosphate + H2O (R01072, EC 2.4.2.14). Catalysed by amidophosphoribosyltransferase: PverR02_21485.
2) 5-Phosphoribosylamine => 5'-Phosphoribosylglycinamide. ATP + 5-Phosphoribosylamine + Glycine <=> ADP + Orthophosphate + 5'-Phosphoribosylglycinamide (R04144, EC 6.3.4.13). Catalysed by phosphoribosylamine---glycine ligase: PverR02_03075.
3) 5'-Phosphoribosylglycinamide => 5'-Phosphoribosyl-N-formylglycinamide. 10-Formyltetrahydrofolate + 5'-Phosphoribosylglycinamide <=> Tetrahydrofolate + 5'-Phosphoribosyl-N-formylglycinamide (R04325, EC 2.1.2.2). Catalysed by phosphoribosylglycinamide formyltransferase 1: PverR02_22910. Alternatively: Formate + ATP + 5'-Phosphoribosylglycinamide <=> ADP + Orthophosphate + 5'-Phosphoribosyl-N-formylglycinamide (R06974, EC 6.3.1.21). Catalysed by phosphoribosylglycinamide formyltransferase 2: PverR02_25430.
4) 5'-Phosphoribosyl-N-formylglycinamide => 2-(Formamido)-N1-(5'-phosphoribosyl)acetamidine. ATP + 5'-Phosphoribosyl-N-formylglycinamide + L-Glutamine + H2O <=> ADP + Orthophosphate + 2-(Formamido)-N1-(5'-phosphoribosyl)acetamidine + L-Glutamate (R04463, EC 6.3.5.3). Catalysed by phosphoribosylformylglycinamidine synthase: PverR02_25495.
5) 2-(Formamido)-N1-(5'-phosphoribosyl)acetamidine => Aminoimidazole ribotide. ATP + 2-(Formamido)-N1-(5'-phosphoribosyl)acetamidine <=> ADP + Orthophosphate + Aminoimidazole ribotide (R04208, EC 6.3.3.1). Catalysed by phosphoribosylformylglycinamidine cyclo-ligase: PverR02_22905.
6) Aminoimidazole ribotide => 5-Carboxyamino-1-(5-phospho-D-ribosyl)imidazole. ATP + Aminoimidazole ribotide + HCO3- <=> ADP + Orthophosphate + 5-Carboxyamino-1-(5-phospho-D-ribosyl)imidazole (R07404, EC 6.3.4.18). Catalysed by 5-(carboxyamino)imidazole ribonucleotide synthase: PverR02_30960.
7) 5-Carboxyamino-1-(5-phospho-D-ribosyl)imidazole <=> 1-(5-Phospho-D-ribosyl)-5-amino-4-imidazolecarboxylate (R07405, EC 5.4.99.18). Catalysed by 5-(carboxyamino)imidazole ribonucleotide mutase: PverR02_30965.
8) 1-(5-Phospho-D-ribosyl)-5-amino-4-imidazolecarboxylate <=> 1-(5'-Phosphoribosyl)-5-amino-4-(N-succinocarboxamide)-imidazole. ATP + 1-(5-Phospho-D-ribosyl)-5-amino-4-imidazolecarboxylate + L-Aspartate <=> ADP + Orthophosphate + 1-(5'-Phosphoribosyl)-5-amino-4-(N-succinocarboxamide)-imidazole (R04591, EC 6.3.2.6). Catalysed by phosphoribosylaminoimidazole-succinocarboxamide synthase: PverR02_07540.
9) 1-(5'-Phosphoribosyl)-5-amino-4-(N-succinocarboxamide)-imidazole <=> 1-(5'-Phosphoribosyl)-5-amino-4-imidazolecarboxamide. 1-(5'-Phosphoribosyl)-5-amino-4-(N-succinocarboxamide)-imidazole <=> Fumarate + 1-(5'-Phosphoribosyl)-5-amino-4-imidazolecarboxamide (R04559, EC 4.3.2.2). Catalysed by adenylosuccinate lyase: PverR02_19405.
10) 1-(5'-Phosphoribosyl)-5-amino-4-imidazolecarboxamide => 1-(5'-Phosphoribosyl)-5-formamido-4-imidazolecarboxamide. 10-Formyltetrahydrofolate + 1-(5'-Phosphoribosyl)-5-amino-4-imidazolecarboxamide <=> Tetrahydrofolate + 1-(5'-Phosphoribosyl)-5-formamido-4-imidazolecarboxamide (R04560, EC 2.1.2.3). Catalysed by phosphoribosylaminoimidazolecarboxamide formyltransferase / IMP cyclohydrolase: PverR02_03080.
11) 1-(5'-Phosphoribosyl)-5-formamido-4-imidazolecarboxamide <=> IMP. IMP + H2O <=> 1-(5'-Phosphoribosyl)-5-formamido-4-imidazolecarboxamide (R01127, EC 3.5.4.10). Catalysed by phosphoribosylaminoimidazolecarboxamide formyltransferase / IMP cyclohydrolase: PverR02_03080.

[Reaction sequence 2 (genes listed for only part of it)]
1) AMP => IMP. Reaction R00181. No gene is listed for this step.
2) IMP => Inosine. IMP + H2O <=> Inosine + Orthophosphate (R01126, EC 3.1.3.5, 3.1.3.-). Catalysed by 5'-nucleotidase: PverR02_08830; 5'/3'-nucleotidase: PverR02_06720; GMP/IMP 5'-nucleotidase: PverR02_01400.
3) From the substrate of step 1: AMP => Adenosine. AMP + H2O <=> Adenosine + Orthophosphate (R00183, EC 3.1.3.5). Catalysed by 5'-nucleotidase: PverR02_08830; 5'/3'-nucleotidase: PverR02_06720.
4) Adenosine => Inosine. Adenosine + H2O <=> Inosine + Ammonia (R01560, EC 3.5.4.4). Catalysed by purine-nucleoside/S-methyl-5'-thioadenosine phosphorylase / adenosine deaminase: PverR02_04170, PverR02_03500.
5) Inosine <=> Hypoxanthine. Inosine + Orthophosphate <=> Hypoxanthine + alpha-D-Ribose 1-phosphate (R01863, EC 2.4.2.1). Catalysed by purine-nucleoside/S-methyl-5'-thioadenosine phosphorylase / adenosine deaminase: PverR02_04170, PverR02_03500; purine/pyrimidine-nucleoside phosphorylase: PverR02_22390.
6) Hypoxanthine => Xanthine. Hypoxanthine + NAD+ + H2O <=> Xanthine + NADH + H+ (R01768, EC 1.17.1.4). Catalysed by xanthine dehydrogenase small subunit: PverR02_23330; xanthine dehydrogenase large subunit: PverR02_23335.
7) Xanthine => Urate. Xanthine + NAD+ + H2O <=> Urate + NADH + H+ (R02103, EC 1.17.1.4). Catalysed by xanthine dehydrogenase small subunit: PverR02_23330; xanthine dehydrogenase large subunit: PverR02_23335.

[Reaction sequence 3]
1) IMP => Xanthosine 5'-phosphate. IMP + NAD+ + H2O <=> Xanthosine 5'-phosphate + NADH + H+ (R01130, EC 1.1.1.205). Catalysed by IMP dehydrogenase: PverR02_25540.
2) Xanthosine 5'-phosphate => GMP. ATP + Xanthosine 5'-phosphate + Ammonia <=> AMP + Diphosphate + GMP (R01230, EC 6.3.5.2). Catalysed by GMP synthase (glutamine-hydrolysing): PverR02_25535. Alternatively: ATP + Xanthosine 5'-phosphate + L-Glutamine + H2O <=> AMP + Diphosphate + GMP + L-Glutamate (R01231, EC 6.3.5.2). Catalysed by GMP synthase (glutamine-hydrolysing): PverR02_25535.
3) GMP <=> GDP. ATP + GMP <=> ADP + GDP (R00332, EC 2.7.4.8). Catalysed by guanylate kinase: PverR02_30640.
4) GDP <=> GTP. ATP + GDP <=> ADP + GTP (R00330, EC 2.7.4.6). Catalysed by nucleoside-diphosphate kinase: PverR02_25630.

[Reaction sequence 4]
1) IMP => N6-(1,2-Dicarboxyethyl)-AMP. GTP + IMP + L-Aspartate <=> GDP + Orthophosphate + N6-(1,2-Dicarboxyethyl)-AMP (R01135, EC 6.3.4.4). Catalysed by adenylosuccinate synthase: PverR02_02655.
2) N6-(1,2-Dicarboxyethyl)-AMP => AMP. N6-(1,2-Dicarboxyethyl)-AMP <=> Fumarate + AMP (R01083, EC 4.3.2.2). Catalysed by adenylosuccinate lyase: PverR02_19405.
3) AMP <=> ADP. ATP + AMP <=> 2 ADP (R00127, EC 2.7.4.3). Catalysed by adenylate kinase: PverR02_06415.
4) ADP <=> ATP. ATP + NDP <=> ADP + Nucleoside triphosphate (R00331, EC 2.7.4.6). Catalysed by nucleoside-diphosphate kinase: PverR02_25630.

[Reaction sequence 5]
1) ADP => dADP. dADP + Thioredoxin disulfide + H2O <=> Thioredoxin + ADP (R02017, EC 1.17.4.1). Catalysed by ribonucleoside-diphosphate reductase alpha chain: PverR02_24010; ribonucleoside-diphosphate reductase beta chain: PverR02_24275, PverR02_14015.
2) dADP <=> dATP. ATP + dADP <=> ADP + dATP (R01137, EC 2.7.4.6). Catalysed by nucleoside-diphosphate kinase: PverR02_25630.
3) New starting compound: GDP => dGDP. dGDP + Thioredoxin disulfide + H2O <=> GDP + Thioredoxin (R02019, EC 1.17.4.1). Catalysed by ribonucleoside-diphosphate reductase alpha chain: PverR02_24010; ribonucleoside-diphosphate reductase beta chain: PverR02_24275, PverR02_14015.
4) dGDP <=> dGTP. ATP + dGDP <=> ADP + dGTP (R01857, EC 2.7.4.6). Catalysed by nucleoside-diphosphate kinase: PverR02_25630.
5) New starting compound: CDP => dCDP. dCDP + Thioredoxin disulfide + H2O <=> Thioredoxin + CDP (R02024, EC 1.17.4.1). Catalysed by ribonucleoside-diphosphate reductase alpha chain: PverR02_24010; ribonucleoside-diphosphate reductase beta chain: PverR02_24275, PverR02_14015.
6) dCDP => dCTP. ATP + dCDP <=> ADP + dCTP (R02326, EC 2.7.4.6). Catalysed by nucleoside-diphosphate kinase: PverR02_25630.
7) New starting compound: UDP => dUDP. dUDP + Thioredoxin disulfide + H2O <=> Thioredoxin + UDP (R02018, EC 1.17.4.1). Catalysed by ribonucleoside-diphosphate reductase alpha chain: PverR02_24010; ribonucleoside-diphosphate reductase beta chain: PverR02_24275, PverR02_14015.
8) dUDP => dUTP. ATP + dUDP <=> ADP + dUTP (R02331, EC 2.7.4.6). Catalysed by nucleoside-diphosphate kinase: PverR02_25630.

[Reaction sequence 6]
1) GMP => Guanosine. GMP + H2O <=> Guanosine + Orthophosphate (R01227, EC 3.1.3.5, 3.1.3.-). Catalysed by 5'-nucleotidase: PverR02_08830; 5'/3'-nucleotidase: PverR02_06720; GMP/IMP 5'-nucleotidase: PverR02_01400.
2) Guanosine <=> Guanine. Guanosine + Orthophosphate <=> Guanine + alpha-D-Ribose 1-phosphate (R02147, EC 2.4.2.1). Catalysed by purine-nucleoside/S-methyl-5'-thioadenosine phosphorylase / adenosine deaminase: PverR02_04170, PverR02_03500; purine/pyrimidine-nucleoside phosphorylase: PverR02_22390.
3) Guanine => Xanthine. Guanine + H2O <=> Xanthine + Ammonia (R01676, EC 3.5.4.3). Catalysed by guanine deaminase: PverR02_23345.
4) Xanthine => Urate. Reaction R02103 (PverR02_23330, PverR02_23335), as in step 7 of reaction sequence 2.

[Reaction sequence 7 (genes listed for only part of it)]
1) Xanthine => Urate. Reaction R02103 (PverR02_23330, PverR02_23335), as in step 7 of reaction sequence 2.
2) Urate => 5-Hydroxyisourate. Reaction R02106 or R09514. No gene is listed for this step.
3) 5-Hydroxyisourate => 5-Hydroxy-2-oxo-4-ureido-2,5-dihydro-1H-imidazole-5-carboxylate. 5-Hydroxyisourate + H2O <=> 5-Hydroxy-2-oxo-4-ureido-2,5-dihydro-1H-imidazole-5-carboxylate (R06601, EC 3.5.2.17). Catalysed by 5-hydroxyisourate hydrolase: PverR02_22205.
4) 5-Hydroxy-2-oxo-4-ureido-2,5-dihydro-1H-imidazole-5-carboxylate => (S)-Allantoin. 5-Hydroxy-2-oxo-4-ureido-2,5-dihydro-1H-imidazole-5-carboxylate <=> (S)-Allantoin + CO2 (R06604, EC 4.1.1.97). Catalysed by 2-oxo-4-hydroxy-4-carboxy-5-ureidoimidazoline decarboxylase: PverR02_22215.
5) (S)-Allantoin <=> Allantoate. (S)-Allantoin + H2O <=> Allantoate (R02425, EC 3.5.2.5). Catalysed by allantoinase: PverR02_22210.
6) Allantoate <=> Urea. Allantoate + H2O <=> (S)-Ureidoglycolate + Urea (R02422, EC 3.5.3.4). Catalysed by allantoicase: PverR02_22220.

[Further reactions]
D-Ribose 5-phosphate => 5-Phospho-alpha-D-ribose 1-diphosphate. ATP + D-Ribose 5-phosphate <=> AMP + 5-Phospho-alpha-D-ribose 1-diphosphate (R01049, EC 2.7.6.1). Catalysed by ribose-phosphate pyrophosphokinase: PverR02_03915.
1-(5'-Phosphoribosyl)-5-amino-4-imidazolecarboxamide <=> 5-Amino-4-imidazolecarboxyamide. 1-(5'-Phosphoribosyl)-5-amino-4-imidazolecarboxamide + Diphosphate <=> 5-Amino-4-imidazolecarboxyamide + 5-Phospho-alpha-D-ribose 1-diphosphate (R04378, EC 2.4.2.7). Catalysed by adenine phosphoribosyltransferase: PverR02_23245.
AMP => Adenine. AMP + H2O <=> Adenine + D-Ribose 5-phosphate (R00182, EC 3.2.2.4). Catalysed by AMP nucleosidase: PverR02_27620; pyrimidine/purine-5'-nucleotide nucleosidase: PverR02_08380.
Adenine => Hypoxanthine. Adenine + H2O <=> Hypoxanthine + Ammonia (R01244, EC 3.5.4.2). Catalysed by adenine deaminase: PverR02_03270.
Hypoxanthine => IMP. IMP + Diphosphate <=> Hypoxanthine + 5-Phospho-alpha-D-ribose 1-diphosphate (R01132, EC 2.4.2.8). Catalysed by hypoxanthine phosphoribosyltransferase: PverR02_04815.
dAMP <=> dADP. ATP + dAMP <=> ADP + dADP (R01547, EC 2.7.4.3). Catalysed by adenylate kinase: PverR02_06415.
dAMP <=> Deoxyadenosine. dAMP + H2O <=> Deoxyadenosine + Orthophosphate (R02088, EC 3.1.3.5). Catalysed by 5'-nucleotidase: PverR02_08830; 5'/3'-nucleotidase: PverR02_06720.
AMP <=> Adenine. AMP + Diphosphate <=> Adenine + 5-Phospho-alpha-D-ribose 1-diphosphate (R00190, EC 2.4.2.7). Catalysed by adenine phosphoribosyltransferase: PverR02_23245.
Adenosine <=> Adenine. Adenosine + Orthophosphate <=> Adenine + alpha-D-Ribose 1-phosphate (R01561, EC 2.4.2.1). Catalysed by purine-nucleoside/S-methyl-5'-thioadenosine phosphorylase / adenosine deaminase: PverR02_04170, PverR02_03500; purine/pyrimidine-nucleoside phosphorylase: PverR02_22390.
Xanthine => Xanthosine 5'-phosphate. Xanthosine 5'-phosphate + Diphosphate <=> Xanthine + 5-Phospho-alpha-D-ribose 1-diphosphate (R02142, EC 2.4.2.22, 2.4.2.8). Catalysed by hypoxanthine phosphoribosyltransferase: PverR02_04815; xanthine phosphoribosyltransferase: PverR02_30490.
Xanthosine 5'-phosphate => Xanthosine. Xanthosine 5'-phosphate + H2O <=> Xanthosine + Orthophosphate (R02719, EC 3.1.3.5). Catalysed by 5'-nucleotidase: PverR02_08830; 5'/3'-nucleotidase: PverR02_06720.
Xanthosine <=> Xanthine. Xanthosine + Orthophosphate <=> Xanthine + alpha-D-Ribose 1-phosphate (R02297, EC 2.4.2.1). Catalysed by purine/pyrimidine-nucleoside phosphorylase: PverR02_22390.
(S)-Allantoin <=> (R)(-)-Allantoin (R03925, EC 5.1.99.3). Catalysed by allantoin racemase: PverR02_23600.
(S)-Ureidoglycolate <=> Urea + Glyoxylate. (S)-Ureidoglycolate <=> Glyoxylate + Urea (R00776, EC 4.3.2.3). Catalysed by ureidoglycolate lyase: PverR02_22225.
Urea => HCO3- + Ammonia. Urea + 2 H2O <=> HCO3- + 2 Ammonia (R13420, EC 3.5.1.5). Catalysed by urease subunit alpha: PverR02_02935; urease subunit beta: PverR02_02940; urease subunit gamma: PverR02_02955.
Carbamoyl phosphate => HCO3- + Ammonia. ATP + Ammonia + HCO3- <=> ADP + Carbamoyl phosphate + H2O (R00150, EC 2.7.2.2). Catalysed by carbamate kinase: PverR02_24785.
P1,P4-Bis(5'-adenosyl)tetraphosphate => ADP. P1,P4-Bis(5'-adenosyl)tetraphosphate + H2O <=> 2 ADP (R00125, EC 3.6.1.41). Catalysed by bis(5'-nucleosyl)-tetraphosphatase (symmetrical): PverR02_28655.
ATP => AMP. ATP + H2O <=> AMP + Diphosphate (R00087, EC 3.6.1.9). Catalysed by nucleoside triphosphate diphosphatase: PverR02_22930.
ATP => 3',5'-Cyclic AMP. ATP <=> 3',5'-Cyclic AMP + Diphosphate (R00089, EC 4.6.1.1). Catalysed by adenylate cyclase, class 1: PverR02_30360.
3',5'-Cyclic AMP => AMP. 3',5'-Cyclic AMP + H2O <=> AMP (R00191, EC 3.1.4.53). Catalysed by 3',5'-cyclic-AMP phosphodiesterase: PverR02_02520, PverR02_17575.
ATP => dATP. ATP + Formate <=> dATP + CO2 + H2O (R11634, EC 1.1.98.6). Catalysed by ribonucleoside-triphosphate reductase (formate): PverR02_18435.
Guanine => GMP. GMP + Diphosphate <=> Guanine + 5-Phospho-alpha-D-ribose 1-diphosphate (R01229, EC 2.4.2.22, 2.4.2.8). Catalysed by hypoxanthine phosphoribosyltransferase: PverR02_04815; xanthine phosphoribosyltransferase: PverR02_30490.
dGTP => dGMP. dGTP + H2O <=> dGMP + Diphosphate (R01855, EC 3.6.1.-). Catalysed by XTP/dITP diphosphohydrolase: PverR02_29570.
dGMP <=> Deoxyguanosine. dGMP + H2O <=> Deoxyguanosine + Orthophosphate (R01968, EC 3.1.3.5). Catalysed by 5'-nucleotidase: PverR02_08830; 5'/3'-nucleotidase: PverR02_06720.
dGMP <=> dGDP. ATP + dGMP <=> ADP + dGDP (R02090, EC 2.7.4.8). Catalysed by guanylate kinase: PverR02_30640.
N6-Succino-2-amino-2'-deoxyadenylate => dZMP. N6-Succino-2-amino-2'-deoxyadenylate <=> dZMP + Fumarate (R12851, EC 4.3.2.2). Catalysed by adenylosuccinate lyase: PverR02_19405.
dZMP => dZDP. dZMP + ATP <=> dZDP + ADP (R12852, EC 2.7.4.8). Catalysed by guanylate kinase: PverR02_30640.
dZDP => dZTP. dZDP + ATP <=> dZTP + ADP (R12853, EC 2.7.4.6). Catalysed by nucleoside-diphosphate kinase: PverR02_25630.
dGTP => Deoxyguanosine. dGTP + H2O <=> Deoxyguanosine + Triphosphate (R01856, EC 3.1.5.1). Catalysed by dGTPase: PverR02_08990.
GTP => GMP. GTP + H2O <=> GMP + Diphosphate (R00426, EC 3.6.1.9). Catalysed by nucleoside triphosphate diphosphatase: PverR02_22930.
GTP => Guanosine 3'-diphosphate 5'-triphosphate. ATP + GTP <=> AMP + Guanosine 3'-diphosphate 5'-triphosphate (R00429, EC 2.7.6.5). Catalysed by GTP pyrophosphokinase: relA (PverR02_22935); GTP diphosphokinase / guanosine-3',5'-bis(diphosphate) 3'-diphosphatase: PverR02_30650.
Guanosine 3'-diphosphate 5'-triphosphate <=> Guanosine 3',5'-bis(diphosphate). Guanosine 3'-diphosphate 5'-triphosphate + H2O <=> Guanosine 3',5'-bis(diphosphate) + Orthophosphate (R03409, EC 3.6.1.11, 3.6.1.40). Catalysed by exopolyphosphatase / guanosine-5'-triphosphate,3'-diphosphate pyrophosphatase: PverR02_30235.
Guanosine 3',5'-bis(diphosphate) <=> GDP. Guanosine 3',5'-bis(diphosphate) + H2O <=> GDP + Diphosphate (R00336, EC 3.1.7.2). Catalysed by GTP diphosphokinase / guanosine-3',5'-bis(diphosphate) 3'-diphosphatase: PverR02_30650.
GTP => 3',5'-Cyclic GMP. GTP <=> 3',5'-Cyclic GMP + Diphosphate (R00434, EC 4.6.1.1). Catalysed by adenylate cyclase, class 1: PverR02_30360.
GTP => dGTP. GTP + Formate <=> dGTP + CO2 + H2O (R11633, EC 1.1.98.6). Catalysed by ribonucleoside-triphosphate reductase (formate): PverR02_18435.
IDP <=> ITP. ATP + IDP <=> ADP + ITP (R00722, EC 2.7.4.6). Catalysed by nucleoside-diphosphate kinase: PverR02_25630.
ITP => IMP. ITP + H2O <=> IMP + Diphosphate (R00720, EC 3.6.1.66). Catalysed by XTP/dITP diphosphohydrolase: PverR02_29570; nucleoside triphosphate diphosphatase: PverR02_22930.
ADP-ribose => D-Ribose 5-phosphate. ADP-ribose + H2O <=> AMP + D-Ribose 5-phosphate (R01054, EC 3.6.1.13, 3.6.1.-). Catalysed by ADP-ribose diphosphatase: nudF (PverR02_02510); ADP compounds hydrolase: PverR02_01405.
alpha-D-Ribose 1-phosphate <=> D-Ribose 5-phosphate (R01057, EC 5.4.2.2). Catalysed by phosphoglucomutase: PverR02_14870; phosphomannomutase / phosphoglucomutase: PverR02_30605.
XTP => Xanthosine 5'-phosphate. XTP + H2O <=> Xanthosine 5'-phosphate + Diphosphate (R02720, EC 3.6.1.66). Catalysed by XTP/dITP diphosphohydrolase: PverR02_29570.
dIDP <=> dITP. ATP + dIDP <=> ADP + dITP (R03530, EC 2.7.4.6). Catalysed by nucleoside-diphosphate kinase: PverR02_25630.
dITP => 2'-Deoxyinosine 5'-phosphate. dITP + H2O <=> 2'-Deoxyinosine 5'-phosphate + Diphosphate (R03531, EC 3.6.1.66). Catalysed by XTP/dITP diphosphohydrolase: PverR02_29570.
3'-AMP => Adenosine. 3'-AMP + H2O <=> Adenosine + Orthophosphate (R01562, EC 3.1.3.6). Catalysed by 5'/3'-nucleotidase: PverR02_06720.
Guanosine 3'-phosphate => Guanosine. Guanosine 3'-phosphate + H2O <=> Guanosine + Orthophosphate (R02148, EC 3.1.3.6). Catalysed by 5'/3'-nucleotidase: PverR02_06720.
Sulfate => Adenylyl sulfate. ATP + Sulfate <=> Diphosphate + Adenylyl sulfate (R00529, EC 2.7.7.4). Catalysed by bifunctional enzyme CysN/CysC: PverR02_04055; sulfate adenylyltransferase subunit 2: PverR02_04050.
Adenylyl sulfate => 3'-Phosphoadenylyl sulfate. ATP + Adenylyl sulfate <=> ADP + 3'-Phosphoadenylyl sulfate (R00509, EC 2.7.1.25). Catalysed by adenylylsulfate kinase: PverR02_00785; bifunctional enzyme CysN/CysC: PverR02_04055.

The pathway described above: Purine metabolism - Pseudomonas veronii
KEGG pathway pvr00230
Class: Metabolism > Nucleotide metabolism

[Modules complete in this genome]
De novo purine biosynthesis, PRPP + glutamine => IMP (M00048)
Adenine ribonucleotide biosynthesis, IMP => ADP,ATP (M00049)
Guanine ribonucleotide biosynthesis, IMP => GDP,GTP (M00050)
Deoxyribonucleotide biosynthesis, ADP/GDP/CDP/UDP => dATP/dGTP/dCTP/dUTP (M00053)
PRPP biosynthesis, ribose-5P => PRPP (M00005)
Guanine ribonucleotide degradation, GMP => Urate (M00959)
Adenine ribonucleotide degradation, AMP => Urate (M00958)
